L-proline biosynthesis in Falsibacillus pallidus

Class: Amino-acid biosynthesis. Proteins placed by automatic annotation (unreviewed entries).

Sub-pathway: L-glutamate 5-semialdehyde from L-glutamate
Step 1 of 2: glutamate 5-kinase (EC 2.7.2.11). Genes: proB (DFR59_102593, A0A370GRT0)
  L-glutamate + ATP = L-glutamyl 5-phosphate + ADP [RHEA:14877]
Step 2 of 2: glutamate-5-semialdehyde dehydrogenase (EC 1.2.1.41). Genes: proA (DFR59_102592, A0A370GQF9)
  L-glutamate 5-semialdehyde + phosphate + NADP(+) = L-glutamyl 5-phosphate + NADPH + H(+) [RHEA:19541]

Sub-pathway: L-glutamate 5-semialdehyde from L-ornithine
Step 1 of 1: ornithine aminotransferase (EC 2.6.1.13). Genes: rocD (DFR59_12722, A0A370FYU8)
  a 2-oxocarboxylate + L-ornithine = L-glutamate 5-semialdehyde + an L-alpha-amino acid [RHEA:13877]

Sub-pathway: L-proline from L-glutamate 5-semialdehyde
Step 1 of 1: pyrroline-5-carboxylate reductase (EC 1.5.1.2). Genes: proC (DFR59_10397, A0A370GNM4), proC (DFR59_101666, A0A370GWZ5)
  L-proline + NAD(+) = (S)-1-pyrroline-5-carboxylate + NADH + 2 H(+) [RHEA:14105]
  L-proline + NADP(+) = (S)-1-pyrroline-5-carboxylate + NADPH + 2 H(+) [RHEA:14109]
Step 1 of 1: pyrroline-5-carboxylate reductase (EC 1.5.1.2). Genes: proC (DFR59_102594, A0A370GQK3)
  L-proline + NADP(+) = (S)-1-pyrroline-5-carboxylate + NADPH + 2 H(+) [RHEA:14109]
  L-proline + NAD(+) = (S)-1-pyrroline-5-carboxylate + NADH + 2 H(+) [RHEA:14105]
